# Galactose metabolism - Clostridium manihotivorum
KEGG pathway cmah00052
Organism: Clostridium manihotivorum (Prokaryotes > Bacteria > Clostridia > Clostridium)
Derived from the reference map by orthology, which does not show that the pathway is active here.
Class: Metabolism > Carbohydrate metabolism

Galactose degradation, Leloir pathway, galactose => alpha-D-glucose-1P (module M00632, complete in this genome)
(1) D-Galactose <=> alpha-D-Galactose (R10619, EC 5.1.3.3). Catalysed by aldose 1-epimerase: C1I91_17735.
(2) alpha-D-Galactose => alpha-D-Galactose 1-phosphate. ATP + alpha-D-Galactose <=> ADP + alpha-D-Galactose 1-phosphate (R01092, EC 2.7.1.6). Catalysed by galactokinase: C1I91_00545.
(3) alpha-D-Galactose 1-phosphate + UDP-glucose <=> UDP-alpha-D-galactose + D-Glucose 1-phosphate. UDP-glucose + alpha-D-Galactose 1-phosphate <=> D-Glucose 1-phosphate + UDP-alpha-D-galactose (R00955, EC 2.7.7.12). Catalysed by UDPglucose--hexose-1-phosphate uridylyltransferase: galT (C1I91_00535), C1I91_26795.
(4) UDP-alpha-D-galactose <=> UDP-glucose. UDP-glucose <=> UDP-alpha-D-galactose (R00291, EC 5.1.3.2). Catalysed by UDP-glucose 4-epimerase: galE (C1I91_00540), galE (C1I91_03850).

Further reactions
* UDP-alpha-D-galactose <=> UDP-alpha-D-galactofuranose (R00505, EC 5.4.99.9). Catalysed by UDP-galactopyranose mutase: glf (C1I91_25725).
* D-Tagatose 6-phosphate <=> D-Tagatose 1,6-bisphosphate. D-Tagatose 6-phosphate + ATP <=> D-Tagatose 1,6-bisphosphate + ADP (R03236, EC 2.7.1.11). Catalysed by 6-phosphofructokinase 1: pfkA (C1I91_26785); ATP-dependent phosphofructokinase / diphosphate-dependent phosphofructokinase: C1I91_20910, C1I91_22580.
* D-Tagatose 6-phosphate <=> D-Tagatose 1,6-bisphosphate. CTP + D-Tagatose 6-phosphate <=> CDP + D-Tagatose 1,6-bisphosphate (R03237, EC 2.7.1.11). Catalysed by 6-phosphofructokinase 1: pfkA.
* D-Tagatose 6-phosphate <=> D-Tagatose 1,6-bisphosphate. UTP + D-Tagatose 6-phosphate <=> UDP + D-Tagatose 1,6-bisphosphate (R03238, EC 2.7.1.11). Catalysed by 6-phosphofructokinase 1: pfkA.
* D-Tagatose 6-phosphate <=> D-Tagatose 1,6-bisphosphate. ITP + D-Tagatose 6-phosphate <=> IDP + D-Tagatose 1,6-bisphosphate (R03239, EC 2.7.1.11). Catalysed by 6-phosphofructokinase 1: pfkA.
* D-Galactose <=> D-Tagatose (R13545, EC 5.3.1.4). Catalysed by L-arabinose isomerase: C1I91_17760.
* Lactose => alpha-D-Glucose + D-Galactose. Lactose + H2O <=> alpha-D-Glucose + D-Galactose (R01678, EC 3.2.1.23). Catalysed by beta-galactosidase: C1I91_01860, C1I91_23600.
* alpha-D-Glucose <=> alpha-D-Glucose 6-phosphate. ATP + alpha-D-Glucose <=> ADP + alpha-D-Glucose 6-phosphate (R01786, EC 2.7.1.2). Catalysed by glucokinase: C1I91_24350, C1I91_27395.
* Galactan => D-Galactose. Galactan + H2O <=> D-Galactose + Galactan (R01105, EC 3.2.1.23). Catalysed by beta-galactosidase: C1I91_01860, C1I91_23600; beta-galactosidase: C1I91_07790, C1I91_16325.
* alpha-D-Galactosyl-(1->3)-1D-myo-inositol <=> D-Galactose + myo-Inositol. alpha-D-Galactosyl-(1->3)-1D-myo-inositol + H2O <=> myo-Inositol + D-Galactose (R01194, EC 3.2.1.22). Catalysed by alpha-galactosidase: C1I91_20595, C1I91_23985.
* Raffinose => Sucrose. Raffinose + H2O <=> D-Galactose + Sucrose (R01103, EC 3.2.1.22). Catalysed by alpha-galactosidase: C1I91_20595, C1I91_23985.
* Sucrose => D-Glucose + D-Fructose. Sucrose + H2O <=> D-Fructose + D-Glucose (R00801, EC 3.2.1.10, 3.2.1.20, 3.2.1.26). Catalysed by oligo-1,6-glucosidase: C1I91_18370, C1I91_22275, C1I91_22280; alpha-glucosidase: C1I91_16925, C1I91_25830; beta-fructofuranosidase: C1I91_26090.
* Raffinose => Melibiose. Raffinose + H2O <=> Melibiose + D-Fructose (R02410, EC 3.2.1.26). Catalysed by beta-fructofuranosidase: C1I91_26090.
* Melibiose => D-Galactose + D-Glucose. Melibiose + H2O <=> D-Galactose + D-Glucose (R01101, EC 3.2.1.22). Catalysed by alpha-galactosidase: C1I91_20595, C1I91_23985.
* Stachyose => D-Galactose + Raffinose. Stachyose + H2O <=> Raffinose + D-Galactose (R03634, EC 3.2.1.22). Catalysed by alpha-galactosidase: C1I91_20595, C1I91_23985.
* Stachyose => D-Gal alpha 1->6D-Gal alpha 1->6D-Glucose. Stachyose + H2O <=> D-Gal alpha 1->6D-Gal alpha 1->6D-Glucose + D-Fructose (R03635, EC 3.2.1.26). Catalysed by beta-fructofuranosidase: C1I91_26090.
* D-Gal alpha 1->6D-Gal alpha 1->6D-Glucose => Melibiose + D-Galactose. D-Gal alpha 1->6D-Gal alpha 1->6D-Glucose + H2O <=> D-Galactose + Melibiose (R05549, EC 3.2.1.22). Catalysed by alpha-galactosidase: C1I91_20595, C1I91_23985.
* D-Glucose 1-phosphate <=> UDP-glucose. UTP + D-Glucose 1-phosphate <=> Diphosphate + UDP-glucose (R00289, EC 2.7.7.9). Catalysed by UTP--glucose-1-phosphate uridylyltransferase: galU (C1I91_25310).
* D-Glucose 1-phosphate <=> alpha-D-Glucose 6-phosphate (R00959, EC 5.4.2.2). Catalysed by phosphoglucomutase: C1I91_10295.
* 3-beta-D-Galactosyl-sn-glycerol <=> Glycerol + D-Galactose. 3-beta-D-Galactosyl-sn-glycerol + H2O <=> D-Galactose + Glycerol (R01104, EC 3.2.1.22). Catalysed by alpha-galactosidase: C1I91_20595, C1I91_23985.
* Epimelibiose <=> D-Mannose + D-Galactose. Epimelibiose + H2O <=> D-Mannose + D-Galactose (R01329, EC 3.2.1.22). Catalysed by alpha-galactosidase: C1I91_20595, C1I91_23985.
* Melibiitol <=> D-Sorbitol + D-Galactose. Melibiitol + H2O <=> D-Sorbitol + D-Galactose (R02926, EC 3.2.1.22). Catalysed by alpha-galactosidase: C1I91_20595, C1I91_23985.

Compounds on the reference map, across all species
UDP-glucose; D-Glucose; UDP-alpha-D-galactose; D-Fructose 6-phosphate; Sucrose; D-Fructose; D-Glucose 1-phosphate; Glycerone phosphate; Glycerol; D-Glyceraldehyde 3-phosphate; D-Galactose; myo-Inositol; D-Mannose; Lactose; alpha-D-Glucose; alpha-D-Galactose 1-phosphate; Raffinose; D-Glyceraldehyde; alpha-D-Glucose 6-phosphate; D-Sorbitol; D-Tagatose; D-Galactonate; alpha-D-Galactose; D-Tagatose 6-phosphate; D-Galactose 6-phosphate; N-Acetyl-D-galactosamine; 2-Dehydro-3-deoxy-D-galactonate; alpha-D-Galactosyl-(1->3)-1D-myo-inositol; 2-Dehydro-3-deoxy-6-phospho-D-galactonate; Stachyose; Galactitol; D-Galactosamine; D-Galactono-1,5-lactone; D-Galactono-1,4-lactone; UDP-alpha-D-galactofuranose; D-Tagatose 1,6-bisphosphate; Lactose 6'-phosphate; Melibiitol; Epimelibiose; 3-beta-D-Galactosyl-sn-glycerol; Melibiose; D-Gal alpha 1->6D-Gal alpha 1->6D-Glucose; Galactan; Galactitol 1-phosphate; N-Acetyl-D-galactosamine 6-phosphate; D-Galactosamine 6-phosphate

Modules complete in this genome
* Galactose degradation, Leloir pathway, galactose => alpha-D-glucose-1P (M00632)
* UDP-Gal biosynthesis, Gal => UDP-Gal (M00554)
* UDP-Galf biosynthesis, UDP-Glc => UDP-Galf (M01004)

Related pathways
* Glycolysis / Gluconeogenesis; Pentose phosphate pathway; Pentose and glucuronate interconversions; Fructose and mannose metabolism; Amino sugar and nucleotide sugar metabolism
